MapMan bin: Solute transport > carrier-mediated transport > CDF superfamily > CaCA family
Species: Dioscorea dumetorum
Database: MapMan bin assignment (PLAZA 5.0)
Identifier: 24.2.9.1
Parent bin: Solute transport > carrier-mediated transport > CDF superfamily
Child terms with annotated genes: Solute transport > carrier-mediated transport > CDF superfamily > CaCA family > cation antiporter (CAX) (9); Solute transport > carrier-mediated transport > CDF superfamily > CaCA family > cation:calcium cation exchanger (CCX) (11); Solute transport > carrier-mediated transport > CDF superfamily > CaCA family > magnesium cation:proton antiporter (MHX) (1); Solute transport > carrier-mediated transport > CDF superfamily > CaCA family > cation exchanger (NCL/EF-CAX) (1)

Solute transport > carrier-mediated transport > CDF superfamily > CaCA family > cation antiporter (CAX) (9):
DDU273G0378, DDU500G0027, DDU506G0339, DDU539G0056, DDU544G0023, DDU556G1102, DDU757G0019, DDU790G0018, DDU893G0002

Solute transport > carrier-mediated transport > CDF superfamily > CaCA family > cation:calcium cation exchanger (CCX) (11):
- DDU177G0003
- DDU214G0002
- DDU214G0006
- DDU272G0316
- DDU274G0430
- DDU274G0520
- DDU323G0004
- DDU440G0169
- DDU444G0061
- DDU509G0334
- DDU693G0506

Solute transport > carrier-mediated transport > CDF superfamily > CaCA family > magnesium cation:proton antiporter (MHX) (1):
DDU479G0018

Solute transport > carrier-mediated transport > CDF superfamily > CaCA family > cation exchanger (NCL/EF-CAX) (1):
DDU512G0321
